Vitamin B6 metabolism in Wansuia hejianensis
Subsystem of 2763667.3 (emmamglass/ProbioticsAndWomensHealth), a genome-scale metabolic model of Wansuia hejianensis. It holds 9 reactions and 10 genes.
The model file names no subsystems; reactions are grouped by the subsystem or pathway that their identifiers have in BiGG, VMH, KEGG or MetaCyc, so a group may be only a fragment of its pathway.
Identifiers like metz:METMT2_0748 are KEGG genes, often of other species, which seem to stand in for this genome's matching genes.

1. 1.4.3.5 (Plastidal) (rxn38693_c)
   O2 + Pyridoxine phosphate => Pyridoxal phosphate + H2O2  (cytosol)
   Genes: metz:METMT2_0748 or stk:STP_1634 or cew:EKH84_20920

2. 1.4.3.5 (Plastidal) (rxn31960_c)
   Pyridoxamine phosphate + H2O + O2 => NH3 + Pyridoxal phosphate + H2O2  (cytosol)
   Genes: metz:METMT2_0748 or stk:STP_1634 or cew:EKH84_20920

3. Pyridoxine:oxygen oxidoreductase (deaminating) (rxn01252_c), EC 1.1.3.12, 1.4.3.5
   Pyridoxol + O2 => Pyridoxal + H2O2  (cytosol)
   Genes: metz:METMT2_0748 or stk:STP_1634 or cew:EKH84_20920

4. PYRIDOXINE-4-DEHYDROGENASE-RXN (rxn38275_c), EC 1.1.1.65
   NADP + Pyridoxol <=> NADPH + H+ + Pyridoxal  (cytosol)
   Genes: mavi:RC58_05445 or samy:DB32_004143

5. Pyridoxamine:oxygen oxidoreductase (deaminating) (rxn01251_c), EC 1.4.3.5
   PM + H2O + O2 => NH3 + H2O2 + Pyridoxal  (cytosol)
   Genes: metz:METMT2_0748 or stk:STP_1634 or cew:EKH84_20920

6. O-Phospho-4-hydroxy-L-threonine phospho-lyase (adding water) (rxn03446_c), EC 4.2.3.1
   4-(Phosphonooxy)-threonine + H2O => 4-Hydroxy-L-threonine + Phosphate  (cytosol)
   Genes: byl:A4V09_08420

7. NAD-dependent threonine 4-phosphate dehydrogenase (rxn03951_c), EC 1.1.1.262
   NAD + 4-(Phosphonooxy)-threonine <=> 2-Amino-3-oxo-4-phosphonooxybutyrate + NADH + H+  (cytosol)
   Genes: dts:BI380_15110 or axn:AX27061_1726 or rhj:HZY79_12550

8. rxn05116 (rxn05116_c)
   H+ + 2-Amino-3-oxo-4-phosphonooxybutyrate => 3-Amino-2-oxopropyl phosphate + CO2  (cytosol)
   Genes: dts:BI380_15110 or axn:AX27061_1726 or rhj:HZY79_12550

9. O-Phospho-4-hydroxy-L-threonine:2-oxoglutarate aminotransferase (rxn03445_c), EC 2.6.1.52
   4-(Phosphonooxy)-threonine + 2-Oxoglutarate <=> 2-Oxo-3-hydroxy-4-phosphobutanoate + L-Glutamate  (cytosol)
   Genes: blau:DQQ01_06375